One subsystem of Ruminococcus_torques (ChildrenGutMicrobialGEMs), a genome-scale metabolic model of Mediterraneibacter torques: 3 reactions.

reaction | equation | compartment | EC | gene rule | PMID
Glycerol:NAD+ oxidoreductase | NAD + Glycerol <=> H+ + NADH + Glycerone | cyrosol | 1.1.1.6 | - | -
Glycerol:NAD+ oxidoreductase | NAD + Glycerol <=> H+ + NADH + D-Glyceraldehyde | cyrosol | 1.1.1.- | - | -
ATP:glycerol 3-phosphotransferase | ATP + Glycerol <=> ADP + Glycerol-3-phosphate | cyrosol | 2.7.1.30 | - | -

Subsystem: Glycerolipid metabolism